Organism: Arcicella rosea. Proteins placed by automatic annotation (unreviewed entries).

Sub-pathway: pyridoxine 5'-phosphate from D-erythrose 4-phosphate
Step 5 of 5: pyridoxine 5'-phosphate synthase (EC 2.6.99.2). Genes: pdxJ (HNP25_003421, A0A841EZ25)
  3-amino-2-oxopropyl phosphate + 1-deoxy-D-xylulose 5-phosphate = pyridoxine 5'-phosphate + phosphate + 2 H2O + H(+) [RHEA:15265]

Pathway: pyridoxine 5'-phosphate biosynthesis (cofactor biosynthesis) in Arcicella rosea.
